Isopentenyl diphosphate biosynthesis via DXP pathway in Intestinimonas butyriciproducens

Class: Isoprenoid biosynthesis. Proteins placed by automatic annotation (unreviewed entries).

Sub-pathway: isopentenyl diphosphate from 1-deoxy-D-xylulose 5-phosphate
Step 1 of 6: 1-deoxy-D-xylulose-5-phosphate reductoisomerase (EC 1.1.1.267). Genes: dxr (IB211_01546, A0A0S2W3X2)
  2-C-methyl-D-erythritol 4-phosphate + NADP(+) = 1-deoxy-D-xylulose 5-phosphate + NADPH + H(+) [RHEA:13717]
Step 2 of 6: 2-C-methyl-D-erythritol 4-phosphate cytidylyltransferase (EC 2.7.7.60). Genes: ispD (IB211_01610, A0A0S2W3U7)
  2-C-methyl-D-erythritol 4-phosphate + CTP + H(+) = 4-CDP-2-C-methyl-D-erythritol + diphosphate [RHEA:13429]
Step 3 of 6: 4-(cytidine 5'-diphospho)-2-C-methyl-D-erythritol kinase (EC 2.7.1.148). Genes: ispE (IB211_00940, A0A0S2W1W1)
  4-CDP-2-C-methyl-D-erythritol + ATP = 4-CDP-2-C-methyl-D-erythritol 2-phosphate + ADP + H(+) [RHEA:18437]
Step 4 of 6: 2-C-methyl-D-erythritol 2,4-cyclodiphosphate synthase (EC 4.6.1.12). Genes: ispF (IB211_01611, A0A0S2W453)
  4-CDP-2-C-methyl-D-erythritol 2-phosphate = 2-C-methyl-D-erythritol 2,4-cyclic diphosphate + CMP [RHEA:23864]
Step 5 of 6: (E)-4-hydroxy-3-methylbut-2-enyl-diphosphate synthase (flavodoxin) (EC 1.17.7.3). Genes: ispG (IB211_01548, A0A0S2W3K4)
  (2E)-4-hydroxy-3-methylbut-2-enyl diphosphate + oxidized [flavodoxin] + H2O + 2 H(+) = 2-C-methyl-D-erythritol 2,4-cyclic diphosphate + reduced [flavodoxin] [RHEA:43604]
Step 6 of 6: 4-hydroxy-3-methylbut-2-enyl diphosphate reductase (EC 1.17.7.4). Genes: ispH (IB211_01608, A0A0S2W406)
  dimethylallyl diphosphate + 2 oxidized [2Fe-2S]-[ferredoxin] + H2O = (2E)-4-hydroxy-3-methylbut-2-enyl diphosphate + 2 reduced [2Fe-2S]-[ferredoxin] + 2 H(+) [RHEA:24825]
  isopentenyl diphosphate + 2 oxidized [2Fe-2S]-[ferredoxin] + H2O = (2E)-4-hydroxy-3-methylbut-2-enyl diphosphate + 2 reduced [2Fe-2S]-[ferredoxin] + 2 H(+) [RHEA:24488]
